Pentose phosphate pathway in Alcaligenes faecalis subsp faecalis NBRC 13111
Subsystem of AGORA2 Alcaligenes faecalis subsp faecalis NBRC 13111, a genome-scale metabolic model of Alcaligenes faecalis subsp faecalis NBRC 13111, version 2.01. It holds 9 reactions and 8 genes.

- ATP + 2-deoxy-D-ribose → 2-deoxy-D-ribose 5-phosphate(2-) + ADP + H+ in the cytosol. Deoxyribokinase (EC 2.7.1.15), encoded by g.239717.CDS.406.
- Sedoheptulose 1,7-bisphosphate ⇌ Dihydroxyacetone phosphate + D-Erythrose 4-phosphate in the cytosol. Sedoheptulose 1,7-bisphosphate D-glyceraldehyde-3-phosphate-lyase (EC 4.1.2.13), encoded by g.239717.CDS.1693.
- Glyceraldehyde 3-phosphate + Sedoheptulose 7-phosphate ⇌ D-Erythrose 4-phosphate + D-Fructose 6-phosphate in the cytosol. Transaldolase (EC 2.2.1.2), encoded by g.239717.CDS.1251.
- D-Erythrose 4-phosphate + D-xylulose 5-phosphate(2-) ⇌ D-Fructose 6-phosphate + Glyceraldehyde 3-phosphate in the cytosol. Transketolase (EC 2.2.1.1), encoded by g.239717.CDS.1850.
- alpha-D-Ribose 5-phosphate + D-xylulose 5-phosphate(2-) ⇌ Glyceraldehyde 3-phosphate + Sedoheptulose 7-phosphate in the cytosol. Transketolase (EC 2.2.1.1), encoded by g.239717.CDS.1850.
- ATP + D-ribose → ADP + H+ + alpha-D-Ribose 5-phosphate in the cytosol. Ribokinase (EC 2.7.1.15), encoded by g.239717.CDS.406.
- ATP + alpha-D-Ribose 5-phosphate ⇌ AMP + H+ + 5-Phospho-alpha-D-ribose 1-diphosphate in the cytosol. Phosphoribosylpyrophosphate Synthetase (EC 2.7.6.1), encoded by g.239717.CDS.1723.
- alpha-D-Ribose 5-phosphate ⇌ D-ribulose 5-phosphate(2-) in the cytosol. Ribose-5-Phosphate Isomerase (EC 5.3.1.6), encoded by g.239717.CDS.1432.
- D-ribulose 5-phosphate(2-) ⇌ D-xylulose 5-phosphate(2-) in the cytosol. Ribulose 5-Phosphate 3-Epimerase (EC 5.1.3.1), encoded by g.239717.CDS.3208 or g.239717.CDS.2528.

Genes: g.239717.CDS.406, g.239717.CDS.1693, g.239717.CDS.1723, g.239717.CDS.3208, g.239717.CDS.2528, g.239717.CDS.1432, g.239717.CDS.1251, g.239717.CDS.1850